Propanoate degradation in Rheinheimera mesophila

Class: Organic acid metabolism. Proteins placed by automatic annotation (unreviewed entries).

Member: aconitate hydratase (EC 4.2.1.3); 2-methylisocitrate dehydratase (EC 4.2.1.99). Genes: acnB (EIK76_10325, A0A3P3QJA9)
  citrate = D-threo-isocitrate [RHEA:10336]
  (2S,3R)-3-hydroxybutane-1,2,3-tricarboxylate = 2-methyl-cis-aconitate + H2O [RHEA:17941]
Member: methylisocitrate lyase (EC 4.1.3.30). Genes: prpB (EIK76_17100, A0A3P3QDR0)
  (2S,3R)-3-hydroxybutane-1,2,3-tricarboxylate = pyruvate + succinate [RHEA:16809]
